Phosphatidylglycerol biosynthesis in Anaerococcus nagyae

Class: Phospholipid metabolism. Proteins placed by automatic annotation (unreviewed entries).

Sub-pathway: phosphatidylglycerol from CDP-diacylglycerol
Step 1 of 2: CDP-diacylglycerol--glycerol-3-phosphate 1-phosphatidyltransferase (EC 2.7.8.5). Genes: pgsA (DXA39_02275, A0A3E2TKP7)
  a CDP-1,2-diacyl-sn-glycerol + sn-glycerol 3-phosphate = a 1,2-diacyl-sn-glycero-3-phospho-(1'-sn-glycero-3'-phosphate) + CMP + H(+) [RHEA:12593]
